N-acetylneuraminate degradation in Corynebacterium hylobatis

Class: Amino-sugar metabolism. Proteins placed by automatic annotation (unreviewed entries).

Sub-pathway: D-fructose 6-phosphate from N-acetylneuraminate
Step 5 of 5: glucosamine-6-phosphate deaminase (EC 3.5.99.6). Genes: nagB (EAH68_02770, A0A430I0Q4)
  alpha-D-glucosamine 6-phosphate + H2O = beta-D-fructose 6-phosphate + NH4(+) [RHEA:12172]
